A KEGG organism pathway
Organism: Candidatus Absconditicoccus praedator (Prokaryotes > Bacteria > Bacteria incertae sedis > Absconditicoccus)
The steps and any description are KEGG's general ones. This genome's genes are matched to them by orthology.

[Reactions]
* (S)-Malate <=> Pyruvate. (S)-Malate + NAD+ <=> Pyruvate + CO2 + NADH + H+ (R00214, EC 1.1.1.38). Catalysed by malate dehydrogenase (oxaloacetate-decarboxylating): HLG78_01105.
* (R)-S-Lactoylglutathione => (R)-Lactate. (R)-S-Lactoylglutathione + H2O <=> Glutathione + (R)-Lactate (R01736, EC 3.1.2.6). Catalysed by hydroxyacylglutathione hydrolase: HLG78_00335.

The pathway described above: Pyruvate metabolism - Candidatus Absconditicoccus praedator
KEGG pathway aprd00620
Class: Metabolism > Carbohydrate metabolism
